Na+-translocating Fd:NADH oxidoreductase in Mameliella alba KU6B

Genome GCF_011405015.1 (Alphaproteobacteria); 1 of 6 orthologous groups present.

- RnfB, Na+-translocating ferredoxin:NAD+ oxidoreductase RNF, RnfB subunit (COG2878; EC 7.2.1.2): KU6B_RS19775 (WP_172430637.1, 434 aa)
  2 reduced [2Fe-2S]-[ferredoxin] + Na(+)(in) + NAD(+) + H(+) = 2 oxidized [2Fe-2S]-[ferredoxin] + Na(+)(out) + NADH
Not found in this genome: RnfA (COG4657), RnfC (COG4656), RnfD (COG4658), RnfE (COG4660), RnfG (COG4659)
